MapMan bin: Protein modification > glycosylation > O-linked glycosylation > serine/threonine O-linked glycosylation
Species: Acer truncatum
Database: MapMan bin assignment (PLAZA 5.0)
Identifier: 18.1.2.2
Parent bin: Protein modification > glycosylation > O-linked glycosylation
Child terms with annotated genes: Protein modification > glycosylation > O-linked glycosylation > serine/threonine O-linked glycosylation > O-fucosyltransferase (SPY) (1); Protein modification > glycosylation > O-linked glycosylation > serine/threonine O-linked glycosylation > N-acetylglucosamine transferase (SEC) (1); Protein modification > glycosylation > O-linked glycosylation > serine/threonine O-linked glycosylation > O-fucosyltransferase (OFT1) (1)

Protein modification > glycosylation > O-linked glycosylation > serine/threonine O-linked glycosylation > O-fucosyltransferase (SPY) (1):
Atru.chr8.1448

Protein modification > glycosylation > O-linked glycosylation > serine/threonine O-linked glycosylation > N-acetylglucosamine transferase (SEC) (1):
Atru.chr2.1140

Protein modification > glycosylation > O-linked glycosylation > serine/threonine O-linked glycosylation > O-fucosyltransferase (OFT1) (1):
- Atru.chr10.600
